Cell Envelope Biosynthesis in Sulfobacillus thermosulfidooxidans DSM 9293
Subsystem of EMBL GEMs Sulfobacillus thermosulfidooxidans DSM 9293, a genome-scale metabolic model of Sulfobacillus thermosulfidooxidans DSM 9293. It holds 116 reactions and 52 genes.
The model file names no subsystems; reactions are grouped by the subsystem or pathway that their identifiers have in BiGG, VMH, KEGG or MetaCyc, so a group may be only a fragment of its pathway.

1. 3-oxoacyl-[acyl-carrier-protein] reductase (n-C4:0), EC 1.1.1.100
   Acetoacetyl-ACP + H+ + NADPH ⇌ (3R)-3-Hydroxyacyl-[acyl-carrier protein] + NADP+  (cytosol)
   Genes: WP_020373611.1 or WP_020374180.1 or WP_020376381.1 or WP_020376535.1 or WP_084661032.1 or WP_084661136.1

2. 3-hydroxyacyl-[acyl-carrier-protein] dehydratase (n-C4:0), EC 4.2.1.58
   (3R)-3-Hydroxyacyl-[acyl-carrier protein] → But-2-enoyl-[acyl-carrier protein] + H2O  (cytosol)

3. Enoyl-[acyl-carrier-protein] reductase (NADH) (n-C4:0), EC 2.3.1.-
   But-2-enoyl-[acyl-carrier protein] + H+ + NADH → Butyryl-ACP (n-C4:0ACP) + NAD+  (cytosol)
   Genes: WP_028962378.1 or WP_081503100.1

4. 3-oxoacyl-[acyl-carrier-protein] synthase (n-C6:0), EC 2.3.1.86
   Butyryl-ACP (n-C4:0ACP) + H+ + Malonyl-[acyl-carrier protein] → 3-Oxohexanoyl-[acyl-carrier protein] + Acyl carrier protein + CO2  (cytosol)
   Genes: WP_020374706.1 or WP_020374710.1 or WP_084661150.1

5. 3-oxoacyl-[acyl-carrier-protein] reductase (n-C6:0), EC 2.3.1.86
   3-Oxohexanoyl-[acyl-carrier protein] + H+ + NADPH ⇌ (R)-3-Hydroxyhexanoyl-[acyl-carrier protein] + NADP+  (cytosol)
   Genes: WP_020373611.1 or WP_020374180.1 or WP_020376381.1 or WP_020376535.1 or WP_084661032.1 or WP_084661136.1

6. 3-hydroxyacyl-[acyl-carrier-protein] dehydratase (n-C6:0), EC 4.2.1.59
   (R)-3-Hydroxyhexanoyl-[acyl-carrier protein] → H2O + Trans-Hex-2-enoyl-[acyl-carrier protein]  (cytosol)

7. Enoyl-[acyl-carrier-protein] reductase (NADH) (n-C6:0), EC 2.3.1.-
   H+ + NADH + Trans-Hex-2-enoyl-[acyl-carrier protein] → Hexanoyl-ACP (n-C6:0ACP) + NAD+  (cytosol)
   Genes: WP_028962378.1 or WP_081503100.1

8. 3-oxoacyl-[acyl-carrier-protein] synthase (n-C8:0), EC 2.3.1.86
   H+ + Hexanoyl-ACP (n-C6:0ACP) + Malonyl-[acyl-carrier protein] → 3-Oxooctanoyl-[acyl-carrier protein] + Acyl carrier protein + CO2  (cytosol)
   Genes: WP_020374706.1 or WP_020374710.1 or WP_084661150.1

9. 3-oxoacyl-[acyl-carrier-protein] reductase (n-C8:0), EC 2.3.1.86
   3-Oxooctanoyl-[acyl-carrier protein] + H+ + NADPH ⇌ (R)-3-Hydroxyoctanoyl-[acyl-carrier protein] + NADP+  (cytosol)
   Genes: WP_020373611.1 or WP_020374180.1 or WP_020376381.1 or WP_020376535.1 or WP_084661032.1 or WP_084661136.1

10. 3-hydroxyacyl-[acyl-carrier-protein] dehydratase (n-C8:0), EC 4.2.1.59
   (R)-3-Hydroxyoctanoyl-[acyl-carrier protein] → H2O + Trans-Oct-2-enoyl-[acyl-carrier protein]  (cytosol)

11. Enoyl-[acyl-carrier-protein] reductase (NADH) (n-C8:0), EC 2.3.1.-
   H+ + NADH + Trans-Oct-2-enoyl-[acyl-carrier protein] → NAD+ + Octanoyl-ACP (n-C8:0ACP)  (cytosol)
   Genes: WP_028962378.1 or WP_081503100.1

12. 3-oxoacyl-[acyl-carrier-protein] synthase (n-C10:0), EC 2.3.1.86
   H+ + Malonyl-[acyl-carrier protein] + Octanoyl-ACP (n-C8:0ACP) → 3-Oxodecanoyl-[acyl-carrier protein] + Acyl carrier protein + CO2  (cytosol)
   Genes: WP_020374706.1 or WP_020374710.1 or WP_084661150.1

13. 3-oxoacyl-[acyl-carrier-protein] reductase (n-C10:0), EC 2.3.1.86
   3-Oxodecanoyl-[acyl-carrier protein] + H+ + NADPH ⇌ (R)-3-Hydroxydecanoyl-[acyl-carrier protein] + NADP+  (cytosol)
   Genes: WP_020373611.1 or WP_020374180.1 or WP_020376381.1 or WP_020376535.1 or WP_084661032.1 or WP_084661136.1

14. 3-hydroxyacyl-[acyl-carrier-protein] dehydratase (n-C10:0), EC 4.2.1.59
   (R)-3-Hydroxydecanoyl-[acyl-carrier protein] → H2O + Trans-Dec-2-enoyl-[acyl-carrier protein]  (cytosol)

15. Enoyl-[acyl-carrier-protein] reductase (NADH) (n-C10:0), EC 2.3.1.-
   H+ + NADH + Trans-Dec-2-enoyl-[acyl-carrier protein] → Decanoyl-ACP (n-C10:0ACP) + NAD+  (cytosol)
   Genes: WP_028962378.1 or WP_081503100.1

16. 3-oxoacyl-[acyl-carrier-protein] synthase (n-C12:0), EC 2.3.1.86
   Decanoyl-ACP (n-C10:0ACP) + H+ + Malonyl-[acyl-carrier protein] → 3-Oxododecanoyl-[acyl-carrier protein] + Acyl carrier protein + CO2  (cytosol)
   Genes: WP_020374706.1 or WP_020374710.1 or WP_084661150.1

17. 3-oxoacyl-[acyl-carrier-protein] reductase (n-C12:0), EC 2.3.1.86
   3-Oxododecanoyl-[acyl-carrier protein] + H+ + NADPH ⇌ (R)-3-Hydroxydodecanoyl-[acyl-carrier protein] + NADP+  (cytosol)
   Genes: WP_020373611.1 or WP_020374180.1 or WP_020376381.1 or WP_020376535.1 or WP_084661032.1 or WP_084661136.1

18. 3-hydroxyacyl-[acyl-carrier-protein] dehydratase (n-C12:0), EC 4.2.1.59
   (R)-3-Hydroxydodecanoyl-[acyl-carrier protein] → H2O + Trans-Dodec-2-enoyl-[acyl-carrier protein]  (cytosol)

19. Enoyl-[acyl-carrier-protein] reductase (NADH) (n-C12:0), EC 2.3.1.-
   H+ + NADH + Trans-Dodec-2-enoyl-[acyl-carrier protein] → Dodecanoyl-ACP (n-C12:0ACP) + NAD+  (cytosol)
   Genes: WP_028962378.1 or WP_081503100.1

20. 3-oxoacyl-[acyl-carrier-protein] synthase (n-C14:0), EC 2.3.1.86
   Dodecanoyl-ACP (n-C12:0ACP) + H+ + Malonyl-[acyl-carrier protein] → 3-Oxotetradecanoyl-[acyl-carrier protein] + Acyl carrier protein + CO2  (cytosol)
   Genes: WP_020374706.1 or WP_020374710.1 or WP_084661150.1

21. 3-oxoacyl-[acyl-carrier-protein] reductase (n-C14:0), EC 2.3.1.86
   3-Oxotetradecanoyl-[acyl-carrier protein] + H+ + NADPH ⇌ (R)-3-Hydroxytetradecanoyl-[acyl-carrier protein] + NADP+  (cytosol)
   Genes: WP_020373611.1 or WP_020374180.1 or WP_020376381.1 or WP_020376535.1 or WP_084661032.1 or WP_084661136.1

22. 3-hydroxyacyl-[acyl-carrier-protein] dehydratase (n-C14:0), EC 4.2.1.59
   (R)-3-Hydroxytetradecanoyl-[acyl-carrier protein] → H2O + Trans-Tetradec-2-enoyl-[acyl-carrier protein]  (cytosol)

23. Enoyl-[acyl-carrier-protein] reductase (NADH) (n-C14:0), EC 2.3.1.-
   H+ + NADH + Trans-Tetradec-2-enoyl-[acyl-carrier protein] → Myristoyl-ACP (n-C14:0ACP) + NAD+  (cytosol)
   Genes: WP_028962378.1 or WP_081503100.1

24. 3-oxoacyl-[acyl-carrier-protein] synthase (n-C16:0), EC 2.3.1.86
   H+ + Malonyl-[acyl-carrier protein] + Myristoyl-ACP (n-C14:0ACP) → 3-Oxohexadecanoyl-[acyl-carrier protein] + Acyl carrier protein + CO2  (cytosol)
   Genes: WP_020374706.1 or WP_020374710.1 or WP_084661150.1

25. 3-oxoacyl-[acyl-carrier-protein] reductase (n-C16:0), EC 2.3.1.86
   3-Oxohexadecanoyl-[acyl-carrier protein] + H+ + NADPH ⇌ R-3-hydroxypalmitoyl-[acyl-carrier protein] + NADP+  (cytosol)
   Genes: WP_020373611.1 or WP_020374180.1 or WP_020376381.1 or WP_020376535.1 or WP_084661032.1 or WP_084661136.1

26. 3-hydroxyacyl-[acyl-carrier-protein] dehydratase (n-C16:0), EC 4.2.1.59
   R-3-hydroxypalmitoyl-[acyl-carrier protein] → H2O + Trans-Hexadec-2-enoyl-[acyl-carrier protein]  (cytosol)

27. Enoyl-[acyl-carrier-protein] reductase (NADH) (n-C16:0), EC 1.3.1.9
   H+ + NADH + Trans-Hexadec-2-enoyl-[acyl-carrier protein] → NAD+ + Palmitoyl-ACP (n-C16:0ACP)  (cytosol)
   Genes: WP_028962378.1 or WP_081503100.1

28. 3-oxoacyl-[acyl-carrier-protein] synthase (n-C18:0), EC 2.3.1.41
   H+ + Malonyl-[acyl-carrier protein] + Palmitoyl-ACP (n-C16:0ACP) → 3-Oxooctadecanoyl-[acyl-carrier protein] + Acyl carrier protein + CO2  (cytosol)
   Genes: WP_020374706.1 or WP_020374710.1 or WP_084661150.1

29. 3-oxoacyl-[acyl-carrier-protein] reductase (n-C18:0), EC 1.1.1.100
   3-Oxooctadecanoyl-[acyl-carrier protein] + H+ + NADPH ⇌ (R)-3-Hydroxyoctadecanoyl-[acyl-carrier protein] + NADP+  (cytosol)
   Genes: WP_020373611.1 or WP_020374180.1 or WP_020376381.1 or WP_020376535.1 or WP_084661032.1 or WP_084661136.1

30. 3-hydroxyacyl-[acyl-carrier-protein] dehydratase (n-C18:0), EC 4.2.1.61
   (R)-3-Hydroxyoctadecanoyl-[acyl-carrier protein] → H2O + Trans-octadec-2-enoyl-[acyl-carrier protein]  (cytosol)

31. Enoyl-[acyl-carrier-protein] reductase (NADH) (n-C18:0), EC 1.3.1.9
   H+ + NADH + Trans-octadec-2-enoyl-[acyl-carrier protein] → NAD+ + Octadecanoyl-ACP (n-C18:0ACP)  (cytosol)
   Genes: WP_028962378.1 or WP_081503100.1

32. Enoyl-[acyl-carrier-protein] reductase (NADPH) (n-C18:0), EC 1.3.1.10
   H+ + NADPH + Trans-octadec-2-enoyl-[acyl-carrier protein] → NADP+ + Octadecanoyl-ACP (n-C18:0ACP)  (cytosol)
   Genes: WP_028962378.1

33. Acyl-[acyl-carrier-protein] synthetase  (n-C16:0), EC 6.2.1.20
   Acyl carrier protein + ATP + Hexadecanoate (n-C16:0) → AMP + Palmitoyl-ACP (n-C16:0ACP) + Diphosphate  (cytosol)

34. Acyl-[acyl-carrier-protein] synthetase  (n-C16:1)
   Acyl carrier protein + ATP + Hexadecenoate (n-C16:1) → AMP + Cis-hexadec-9-enoyl-[acyl-carrier protein] (n-C16:1) + Diphosphate  (cytosol)

35. 3-oxoacyl-[acyl-carrier-protein] synthase (n-C18:1), EC 2.3.1.179
   H+ + Cis-hexadec-9-enoyl-[acyl-carrier protein] (n-C16:1) + Malonyl-[acyl-carrier protein] → 3-oxo-cis-vacc-11-enoyl-[acyl-carrier protein] + Acyl carrier protein + CO2  (cytosol)
   Genes: WP_020374706.1 or WP_020374710.1 or WP_084661150.1

36. 3-oxoacyl-[acyl-carrier-protein] reductase (n-C18:1), EC 1.1.1.100
   3-oxo-cis-vacc-11-enoyl-[acyl-carrier protein] + H+ + NADPH → (R)-3-hydroxy-cis-vacc-11-enoyl-[acyl-carrier protein] + NADP+  (cytosol)
   Genes: WP_020373611.1 or WP_020374180.1 or WP_020376381.1 or WP_020376535.1 or WP_084661032.1 or WP_084661136.1

37. 3-hydroxyacyl-[acyl-carrier-protein] dehydratase (n-C18:1), EC 4.2.1.61
   (R)-3-hydroxy-cis-vacc-11-enoyl-[acyl-carrier protein] → H2O + Trans-3-cis-11-vacceoyl-[acyl-carrier protein]  (cytosol)

38. Enoyl-[acyl-carrier-protein] reductase (NADH) (n-C18:1), EC 1.3.1.9
   H+ + NADH + Trans-3-cis-11-vacceoyl-[acyl-carrier protein] → NAD+ + Cis-octadec-11-enoyl-[acyl-carrier protein] (n-C18:1)  (cytosol)
   Genes: WP_028962378.1 or WP_081503100.1

39. Enoyl-[acyl-carrier-protein] reductase (NADPH) (n-C18:1), EC 1.3.1.10
   H+ + NADPH + Trans-3-cis-11-vacceoyl-[acyl-carrier protein] → NADP+ + Cis-octadec-11-enoyl-[acyl-carrier protein] (n-C18:1)  (cytosol)
   Genes: WP_028962378.1

40. Acyl-[acyl-carrier-protein] synthetase  (n-C12:0), EC 6.2.1.
   Acyl carrier protein + ATP + Dodecanoate (n-C12:0) → AMP + Dodecanoyl-ACP (n-C12:0ACP) + Diphosphate  (cytosol)

41. Enoyl-[acyl-carrier-protein] reductase (NADPH) (n-C16:0), EC 1.3.1.10
   H+ + NADPH + Trans-Hexadec-2-enoyl-[acyl-carrier protein] → NADP+ + Palmitoyl-ACP (n-C16:0ACP)  (cytosol)
   Genes: WP_028962378.1

42. Enoyl-[acyl-carrier-protein] reductase (NADPH) (n-C14:0), EC 2.3.1.86
   H+ + NADPH + Trans-Tetradec-2-enoyl-[acyl-carrier protein] → Myristoyl-ACP (n-C14:0ACP) + NADP+  (cytosol)
   Genes: WP_028962378.1

43. Enoyl-[acyl-carrier-protein] reductase (NADPH) (n-C12:0), EC 2.3.1.86
   H+ + NADPH + Trans-Dodec-2-enoyl-[acyl-carrier protein] → Dodecanoyl-ACP (n-C12:0ACP) + NADP+  (cytosol)
   Genes: WP_028962378.1

44. Enoyl-[acyl-carrier-protein] reductase (NADPH) (n-C10:0), EC 2.3.1.86
   H+ + NADPH + Trans-Dec-2-enoyl-[acyl-carrier protein] → Decanoyl-ACP (n-C10:0ACP) + NADP+  (cytosol)
   Genes: WP_028962378.1

45. Trans-2-decenoyl-ACP isomerase
   Trans-Dec-2-enoyl-[acyl-carrier protein] ⇌ Cis-dec-3-enoyl-[acyl-carrier protein] (n-C10:1)  (cytosol)

46. 3-oxoacyl-[acyl-carrier-protein] synthase (n-C12:1), EC 2.3.1.41
   Cis-dec-3-enoyl-[acyl-carrier protein] (n-C10:1) + H+ + Malonyl-[acyl-carrier protein] → 3-oxo-cis-dodec-5-enoyl-[acyl-carrier protein] + Acyl carrier protein + CO2  (cytosol)
   Genes: WP_020374706.1 or WP_020374710.1

47. 3-oxoacyl-[acyl-carrier-protein] reductase (n-C12:1), EC 1.1.1.100
   3-oxo-cis-dodec-5-enoyl-[acyl-carrier protein] + H+ + NADPH → (R)-3-hydroxy-cis-dodec-5-enoyl-[acyl-carrier protein] + NADP+  (cytosol)
   Genes: WP_020373611.1 or WP_020374180.1 or WP_020376381.1 or WP_020376535.1 or WP_084661032.1 or WP_084661136.1

48. 3-hydroxyacyl-[acyl-carrier-protein] dehydratase (n-C12:1), EC 4.2.1.61
   (R)-3-hydroxy-cis-dodec-5-enoyl-[acyl-carrier protein] → H2O + Trans-3-cis-5-dodecenoyl-[acyl-carrier protein]  (cytosol)

49. Enoyl-[acyl-carrier-protein] reductase (NADH) (n-C12:1), EC 1.3.1.9
   H+ + NADH + Trans-3-cis-5-dodecenoyl-[acyl-carrier protein] → Cis-dodec-5-enoyl-[acyl-carrier protein] (n-C12:1) + NAD+  (cytosol)
   Genes: WP_028962378.1 or WP_081503100.1

50. 3-oxoacyl-[acyl-carrier-protein] synthase (n-C14:1), EC 2.3.1.41
   Cis-dodec-5-enoyl-[acyl-carrier protein] (n-C12:1) + H+ + Malonyl-[acyl-carrier protein] → 3-oxo-cis-myristol-7-eoyl-[acyl-carrier protein] + Acyl carrier protein + CO2  (cytosol)
   Genes: WP_020374706.1 or WP_020374710.1

51. 3-oxoacyl-[acyl-carrier-protein] reductase (n-C14:1), EC 1.1.1.100
   3-oxo-cis-myristol-7-eoyl-[acyl-carrier protein] + H+ + NADPH → (R)-3-hydroxy-cis-myristol-7-eoyl-[acyl-carrier protein] + NADP+  (cytosol)
   Genes: WP_020373611.1 or WP_020374180.1 or WP_020376381.1 or WP_020376535.1 or WP_084661032.1 or WP_084661136.1

52. 3-hydroxyacyl-[acyl-carrier-protein] dehydratase (n-C14:1), EC 4.2.1.61
   (R)-3-hydroxy-cis-myristol-7-eoyl-[acyl-carrier protein] → H2O + Trans-3-cis-7-myristoleoyl-[acyl-carrier protein]  (cytosol)

53. Enoyl-[acyl-carrier-protein] reductase (NADH) (n-C14:1), EC 1.3.1.9
   H+ + NADH + Trans-3-cis-7-myristoleoyl-[acyl-carrier protein] → NAD+ + Cis-tetradec-7-enoyl-[acyl-carrier protein] (n-C14:1)  (cytosol)
   Genes: WP_028962378.1 or WP_081503100.1

54. 3-oxoacyl-[acyl-carrier-protein] synthase (n-C16:1), EC 2.3.1.41
   H+ + Malonyl-[acyl-carrier protein] + Cis-tetradec-7-enoyl-[acyl-carrier protein] (n-C14:1) → 3-oxo-cis-palm-9-eoyl-[acyl-carrier protein] + Acyl carrier protein + CO2  (cytosol)
   Genes: WP_020374706.1 or WP_020374710.1

55. 3-oxoacyl-[acyl-carrier-protein] reductase (n-C16:1), EC 1.1.1.100
   3-oxo-cis-palm-9-eoyl-[acyl-carrier protein] + H+ + NADPH → (R)-3-hydroxy-cis-palm-9-eoyl-[acyl-carrier protein] + NADP+  (cytosol)
   Genes: WP_020373611.1 or WP_020374180.1 or WP_020376381.1 or WP_020376535.1 or WP_084661032.1 or WP_084661136.1

56. 3-hydroxyacyl-[acyl-carrier-protein] dehydratase (n-C16:1), EC 4.2.1.61
   (R)-3-hydroxy-cis-palm-9-eoyl-[acyl-carrier protein] → H2O + Trans-3-cis-9-palmitoleoyl-[acyl-carrier protein]  (cytosol)

57. Enoyl-[acyl-carrier-protein] reductase (NADH) (n-C16:1), EC 1.3.1.9
   H+ + NADH + Trans-3-cis-9-palmitoleoyl-[acyl-carrier protein] → Cis-hexadec-9-enoyl-[acyl-carrier protein] (n-C16:1) + NAD+  (cytosol)
   Genes: WP_028962378.1 or WP_081503100.1

58. Enoyl-[acyl-carrier-protein] reductase (NADPH) (n-C16:1), EC 1.3.1.10
   H+ + NADPH + Trans-3-cis-9-palmitoleoyl-[acyl-carrier protein] → Cis-hexadec-9-enoyl-[acyl-carrier protein] (n-C16:1) + NADP+  (cytosol)
   Genes: WP_028962378.1

59. Enoyl-[acyl-carrier-protein] reductase (NADPH) (n-C14:1), EC 1.3.1.10
   H+ + NADPH + Trans-3-cis-7-myristoleoyl-[acyl-carrier protein] → NADP+ + Cis-tetradec-7-enoyl-[acyl-carrier protein] (n-C14:1)  (cytosol)
   Genes: WP_028962378.1

60. Enoyl-[acyl-carrier-protein] reductase (NADPH) (n-C12:1), EC 1.3.1.10
   H+ + NADPH + Trans-3-cis-5-dodecenoyl-[acyl-carrier protein] → Cis-dodec-5-enoyl-[acyl-carrier protein] (n-C12:1) + NADP+  (cytosol)
   Genes: WP_028962378.1

61. Enoyl-[acyl-carrier-protein] reductase (NADPH) (n-C8:0), EC 2.3.1.86
   H+ + NADPH + Trans-Oct-2-enoyl-[acyl-carrier protein] → NADP+ + Octanoyl-ACP (n-C8:0ACP)  (cytosol)
   Genes: WP_028962378.1

62. Enoyl-[acyl-carrier-protein] reductase (NADPH) (n-C6:0), EC 2.3.1.86
   H+ + NADPH + Trans-Hex-2-enoyl-[acyl-carrier protein] → Hexanoyl-ACP (n-C6:0ACP) + NADP+  (cytosol)
   Genes: WP_028962378.1

63. Enoyl-[acyl-carrier-protein] reductase (NADPH) (n-C4:0), EC 2.3.1.86
   But-2-enoyl-[acyl-carrier protein] + H+ + NADPH → Butyryl-ACP (n-C4:0ACP) + NADP+  (cytosol)
   Genes: WP_028962378.1

64. D-alanine-D-alanine ligase (reversible), EC 6.3.2.4
   2 D-Alanine + ATP ⇌ ADP + D-Alanyl-D-alanine + H+ + Phosphate  (cytosol)
   Genes: WP_084660957.1

65. UDP-N-acetylmuramoyl-L-alanyl-D-glutamyl-meso-2,6-diaminopimeloyl-D-alanyl-D-alanine synthetase, EC 6.3.2.10
   D-Alanyl-D-alanine + ATP + UDP-N-acetylmuramoyl-L-alanyl-D-gamma-glutamyl-meso-2,6-diaminopimelate → ADP + H+ + Phosphate + UDP-N-acetylmuramoyl-L-alanyl-D-glutamyl-meso-2,6-diaminopimeloyl-D-alanyl-D-alanine  (cytosol)
   Genes: WP_051351046.1

66. Phospho-N-acetylmuramoyl-pentapeptide-transferase (meso-2,6-diaminopimelate), EC 2.7.8.13
   Undecaprenyl phosphate + UDP-N-acetylmuramoyl-L-alanyl-D-glutamyl-meso-2,6-diaminopimeloyl-D-alanyl-D-alanine → Undecaprenyl-diphospho-N-acetylmuramoyl-L-alanyl-D-glutamyl-meso-2,6-diaminopimeloyl-D-alanyl-D-alanine + UMP  (cytosol)
   Genes: WP_020374576.1

67. UDP-N-acetylglucosamine-N-acetylmuramyl-(pentapeptide)pyrophosphoryl-undecaprenol N-acetylglucosamine transferase, EC 2.4.1.227
   UDP-N-acetyl-D-glucosamine + Undecaprenyl-diphospho-N-acetylmuramoyl-L-alanyl-D-glutamyl-meso-2,6-diaminopimeloyl-D-alanyl-D-alanine → H+ + Undecaprenyl-diphospho-N-acetylmuramoyl-(N-acetylglucosamine)-L-ala-D-glu-meso-2,6-diaminopimeloyl-D-ala-D-ala + UDP  (cytosol)
   Genes: WP_084660643.1 or WP_084661858.1

68. Fatty-acid-CoA ligase (decanoate transport via vectoral Co-A coupling)
   ATP [cytosol] + CoA [cytosol] + Decanoate (n-C10:0) [periplasm] + H+ [periplasm] → AMP [cytosol] + Decanoyl-CoA (n-C10:0CoA) [cytosol] + H+ [cytosol] + Diphosphate [cytosol]
   Genes: WP_020374831.1 or WP_084660843.1 or WP_084661151.1 or WP_084661649.1

69. Fatty-acid-CoA ligase (dodecanoate transport via vectoral Co-A coupling)
   ATP [cytosol] + CoA [cytosol] + Dodecanoate (n-C12:0) [periplasm] + H+ [periplasm] → AMP [cytosol] + Dodecanoyl-CoA (n-C12:0CoA) [cytosol] + H+ [cytosol] + Diphosphate [cytosol]
   Genes: WP_020374831.1 or WP_084660843.1 or WP_084661151.1 or WP_084661649.1

70. Fatty-acid-CoA thioesterase (dodecanoate), EC 3.1.2.2
   Dodecanoyl-CoA (n-C12:0CoA) + H2O → CoA + Dodecanoate (n-C12:0) + H+  (cytosol)

71. Fatty-acid-CoA ligase (tetradecanoate transport via vectoral Co-A coupling)
   ATP [cytosol] + CoA [cytosol] + H+ [periplasm] + Tetradecanoate (n-C14:0) [periplasm] → AMP [cytosol] + H+ [cytosol] + Diphosphate [cytosol] + Tetradecanoyl-CoA (n-C14:0CoA) [cytosol]
   Genes: WP_020374831.1 or WP_084660843.1 or WP_084661151.1 or WP_084661649.1

72. Fatty-acid-CoA thioesterase (tetradecanoate), EC 3.1.2.2
   H2O + Tetradecanoyl-CoA (n-C14:0CoA) → CoA + H+ + Tetradecanoate (n-C14:0)  (cytosol)
   Genes: WP_081503185.1

73. Fatty-acid-CoA ligase (tetradecenoate transport via vectoral Co-A coupling)
   ATP [cytosol] + CoA [cytosol] + H+ [periplasm] + Tetradecenoate (n-C14:1) [periplasm] → AMP [cytosol] + H+ [cytosol] + Diphosphate [cytosol] + Tetradecenoyl-CoA (n-C14:1CoA) [cytosol]
   Genes: WP_020374831.1 or WP_084660843.1 or WP_084661151.1 or WP_084661649.1

74. Fatty-acid-CoA thioesterase (tetradecenoate)
   H2O + Tetradecenoyl-CoA (n-C14:1CoA) → CoA + H+ + Tetradecenoate (n-C14:1)  (cytosol)

75. Fatty-acid-CoA ligase (hexadecanoate transport via vectoral Co-A coupling)
   ATP [cytosol] + CoA [cytosol] + H+ [periplasm] + Hexadecanoate (n-C16:0) [periplasm] → AMP [cytosol] + H+ [cytosol] + Palmitoyl-CoA (n-C16:0CoA) [cytosol] + Diphosphate [cytosol]
   Genes: WP_020374831.1 or WP_084660843.1 or WP_084661151.1 or WP_084661649.1

76. Fatty-acid-CoA thioesterase (hexadecanoate), EC 3.1.2.22
   H2O + Palmitoyl-CoA (n-C16:0CoA) → CoA + H+ + Hexadecanoate (n-C16:0)  (cytosol)
   Genes: WP_081503185.1

77. Fatty-acid-CoA ligase (hexadecenoate transport via vectoral Co-A coupling)
   ATP [cytosol] + CoA [cytosol] + H+ [periplasm] + Hexadecenoate (n-C16:1) [periplasm] → AMP [cytosol] + H+ [cytosol] + Hexadecenoyl-CoA (n-C16:1CoA) [cytosol] + Diphosphate [cytosol]
   Genes: WP_020374831.1 or WP_084660843.1 or WP_084661151.1 or WP_084661649.1

78. Fatty-acid-CoA thioesterase (hexadecenoate)
   H2O + Hexadecenoyl-CoA (n-C16:1CoA) → CoA + H+ + Hexadecenoate (n-C16:1)  (cytosol)
   Genes: WP_081503185.1

79. Fatty-acid-CoA ligase (octadecanoate transport via vectoral Co-A coupling)
   ATP [cytosol] + CoA [cytosol] + H+ [periplasm] + Octadecanoate (n-C18:0) [periplasm] → AMP [cytosol] + H+ [cytosol] + Diphosphate [cytosol] + Stearoyl-CoA (n-C18:0CoA) [cytosol]
   Genes: WP_020374831.1 or WP_084660843.1 or WP_084661151.1 or WP_084661649.1

80. Fatty-acid-CoA ligase (octadecenoate transport via vectoral Co-A coupling)
   ATP [cytosol] + CoA [cytosol] + H+ [periplasm] + Octadecenoate (n-C18:1) [periplasm] → AMP [cytosol] + H+ [cytosol] + Octadecenoyl-CoA (n-C18:1CoA) [cytosol] + Diphosphate [cytosol]
   Genes: WP_020374831.1 or WP_084660843.1 or WP_084661151.1 or WP_084661649.1

81. Fatty-acid-CoA ligase (hexanoate transport via vectoral Co-A coupling)
   ATP [cytosol] + CoA [cytosol] + H+ [periplasm] + Hexanoate (n-C6:0) [periplasm] → AMP [cytosol] + H+ [cytosol] + Hexanoyl-CoA (n-C6:0CoA) [cytosol] + Diphosphate [cytosol]
   Genes: WP_020374831.1 or WP_084660843.1 or WP_084661151.1 or WP_084661649.1

82. Fatty-acid-CoA ligase (octanoate transport via vectoral Co-A coupling)
   ATP [cytosol] + CoA [cytosol] + H+ [periplasm] + Octanoate (n-C8:0) [periplasm] → AMP [cytosol] + H+ [cytosol] + Octanoyl-CoA (n-C8:0CoA) [cytosol] + Diphosphate [cytosol]
   Genes: WP_020374831.1 or WP_084660843.1 or WP_084661151.1 or WP_084661649.1

83. Glucosamine-1-phosphate N-acetyltransferase, EC 2.3.1.157
   Acetyl-CoA + D-Glucosamine 1-phosphate → N-Acetyl-D-glucosamine 1-phosphate + CoA + H+  (cytosol)
   Genes: WP_020374298.1

84. UDP-N-acetylglucosamine diphosphorylase, EC 2.7.7.23
   N-Acetyl-D-glucosamine 1-phosphate + H+ + UTP → Diphosphate + UDP-N-acetyl-D-glucosamine  (cytosol)
   Genes: WP_020374298.1

85. UDP-N-acetylglucosamine 1-carboxyvinyltransferase, EC 2.5.1.7
   Phosphoenolpyruvate + UDP-N-acetyl-D-glucosamine → Phosphate + UDP-N-acetyl-3-O-(1-carboxyvinyl)-D-glucosamine  (cytosol)
   Genes: WP_020373942.1 or WP_028962352.1

86. UDP-N-acetylenolpyruvoylglucosamine reductase, EC 1.3.1.98
   H+ + NADPH + UDP-N-acetyl-3-O-(1-carboxyvinyl)-D-glucosamine → NADP+ + UDP-N-acetylmuramate  (cytosol)
   Genes: WP_037912468.1

87. UDP-N-acetylmuramoyl-L-alanine synthetase, EC 6.3.2.8
   L-Alanine + ATP + UDP-N-acetylmuramate → ADP + H+ + Phosphate + UDP-N-acetylmuramoyl-L-alanine  (cytosol)
   Genes: WP_084661610.1

88. UDP-N-acetylmuramoyl-L-alanyl-D-glutamate synthetase, EC 6.3.2.9
   ATP + D-Glutamate + UDP-N-acetylmuramoyl-L-alanine → ADP + H+ + Phosphate + UDP-N-acetylmuramoyl-L-alanyl-D-glutamate  (cytosol)
   Genes: WP_084661827.1

89. UDP-N-acetylmuramoyl-L-alanyl-D-glutamyl-meso-2,6-diaminopimelate synthetase, EC 6.3.2.13
   Meso-2,6-Diaminoheptanedioate + ATP + UDP-N-acetylmuramoyl-L-alanyl-D-glutamate → ADP + H+ + Phosphate + UDP-N-acetylmuramoyl-L-alanyl-D-gamma-glutamyl-meso-2,6-diaminopimelate  (cytosol)
   Genes: WP_020373781.1 or WP_084660606.1

90. Alpha-D-glucose cytidylyltransferase, EC 2.7.7.33
   CTP + D-Glucose 1-phosphate + H+ ⇌ Diphosphate + CDP-glucose  (cytosol)

91. CDP glucose 4 6 dehydratase, EC 4.2.1.45
   CDP-glucose → H2O + CDP-4-dehydro-6-deoxy-D-glucose  (cytosol)

92. CDP 4 dehydro 6 deoxyglucose reductase
   H+ + NADH + CDP-4-dehydro-6-deoxy-D-glucose → H2O + NAD+ + CDP-4-dehydro-3-6-dideoxy-D-glucose  (cytosol)

93. CDP abequose synthase
   H+ + NADH + CDP-4-dehydro-3-6-dideoxy-D-glucose → NAD+ + CDP-abequose  (cytosol)

94. Glucose-1-phosphate thymidylyltransferase, EC 2.7.7.24
   DTTP + D-Glucose 1-phosphate + H+ → DTDPglucose + Diphosphate  (cytosol)
   Genes: WP_084661233.1

95. DTDPglucose 4,6-dehydratase, EC 4.2.1.46
   DTDPglucose → DTDP-4-dehydro-6-deoxy-D-glucose + H2O  (cytosol)
   Genes: WP_020373389.1 or WP_026040528.1 or WP_084661057.1 or WP_084661234.1

96. DTDP-4-dehydrorhamnose 3,5-epimerase, EC 5.1.3.13
   DTDP-4-dehydro-6-deoxy-D-glucose → DTDP-4-dehydro-6-deoxy-L-mannose  (cytosol)
   Genes: WP_020373779.1

97. DTDP-4-dehydrorhamnose reductase, EC 1.1.1.133
   DTDP-4-dehydro-6-deoxy-L-mannose + H+ + NADPH → DTDP-L-rhamnose + NADP+  (cytosol)
   Genes: WP_084661056.1 or WP_084661239.1

98. UTP-glucose-1-phosphate uridylyltransferase (irreversible), EC 2.7.7.9
   D-Glucose 1-phosphate + H+ + UTP → Diphosphate + UDPglucose  (cytosol)
   Genes: WP_020373778.1 or WP_020374329.1

99. UDPglucose 6-dehydrogenase, EC 1.1.1.22
   H2O + 2 NAD+ + UDPglucose → 3 H+ + 2 NADH + UDP-D-glucuronate  (cytosol)
   Genes: WP_026040704.1 or WP_084661225.1

100. Glutamine-fructose-6-phosphate transaminase, EC 2.6.1.16
   D-Fructose 6-phosphate + L-Glutamine → D-Glucosamine 6-phosphate + L-Glutamate  (cytosol)
   Genes: WP_076006721.1 or WP_084662350.1

101. Phosphoglucosamine mutase, EC 5.4.2.10
   D-Glucosamine 1-phosphate ⇌ D-Glucosamine 6-phosphate  (cytosol)
   Genes: WP_084661548.1

102. Glutamate racemase, EC 5.1.1.3
   D-Glutamate ⇌ L-Glutamate  (cytosol)
   Genes: WP_028962220.1

103. Mannose-1-phosphate guanylyltransferase (GDP), EC 2.7.7.22
   GDP + H+ + D-Mannose 1-phosphate → GDP-D-mannose + Phosphate  (cytosol)
   Genes: WP_020374328.1 or WP_076006145.1

104. Murein D,D-carboxypeptidase (murein5p3p) (periplasm), EC 3.4.16.4
   H2O + Two linked disacharide pentapeptide and tripeptide murein units (uncrosslinked, middle of chain) → D-Alanine + Two linked disacharide tetrapeptide and tripeptide murein units (uncrosslinked, middle of chain)  (extracellular space)
   Genes: WP_020373161.1

105. Murein polymerizing transglycosylase
   2 Undecaprenyl-diphospho-N-acetylmuramoyl-(N-acetylglucosamine)-L-ala-D-glu-meso-2,6-diaminopimeloyl-D-ala-D-ala → 2 H+ + Two linked disacharide pentapeptide murein units (uncrosslinked, middle of chain) + 2 Undecaprenyl diphosphate  (extracellular space)
   Genes: WP_020374712.1

106. Murein crosslinking transpeptidase 1A:(A2pm->D-ala) (periplasm)
   Two linked disacharide pentapeptide murein units (uncrosslinked, middle of chain) → D-Alanine + Two disacharide linked murein units, pentapeptide crosslinked tetrapeptide (A2pm->D-ala) (middle of chain)  (extracellular space)
   Genes: WP_020374712.1

107. Murein D,D-carboxypeptidase (murein5px4p) (periplasm), EC 3.4.16.4
   H2O + Two disacharide linked murein units, pentapeptide crosslinked tetrapeptide (A2pm->D-ala) (middle of chain) → D-Alanine + Two disacharide linked murein units, tetrapeptide corsslinked tetrapeptide (A2pm->D-ala) (middle of chain)  (extracellular space)
   Genes: WP_020373161.1

108. Murein crosslinking transpeptidase 1B:(A2pm->A2pm) (periplasm)
   Two linked disacharide pentapeptide murein units (uncrosslinked, middle of chain) → D-Alanyl-D-alanine + Two disacharide linked murein units, pentapeptide corsslinked tripeptide (A2pm->A2pm) (middle of chain)  (extracellular space)
   Genes: WP_020374712.1

109. Murein D,D-carboxypeptidase (murein5p5p) (periplasm), EC 3.4.16.4
   H2O + Two linked disacharide pentapeptide murein units (uncrosslinked, middle of chain) → D-Alanine + Two linked disacharide pentapeptide and tetrapeptide murein units (uncrosslinked, middle of chain)  (extracellular space)
   Genes: WP_020373161.1

110. Murein D,D-carboxypeptidase (murein5p4p) (periplasm), EC 3.4.16.4
   H2O + Two linked disacharide pentapeptide and tetrapeptide murein units (uncrosslinked, middle of chain) → D-Alanine + Two linked disacharide tetrapeptide murein units (uncrosslinked, middle of chain)  (extracellular space)
   Genes: WP_020373161.1

111. Murein polymerizing transglycosylase 2 (three linked units)
   Two linked disacharide pentapeptide murein units (uncrosslinked, middle of chain) + Undecaprenyl-diphospho-N-acetylmuramoyl-(N-acetylglucosamine)-L-ala-D-glu-meso-2,6-diaminopimeloyl-D-ala-D-ala → H+ + Three linked disacharide pentapeptide murein units (uncrosslinked, middle of chain) + Undecaprenyl diphosphate  (extracellular space)
   Genes: WP_020374712.1

112. Murein crosslinking transpeptidase 1A:(A2pm->D-ala) (periplasm)
   Three linked disacharide pentapeptide murein units (uncrosslinked, middle of chain) → 2 D-Alanine + Three disacharide linked murein units (pentapeptide crosslinked tetrapeptide (A2pm->D-ala) tetrapeptide corsslinked tetrapeptide (A2pm->D-ala)) (middle of chain)  (extracellular space)
   Genes: WP_020374712.1

113. Murein D,D-carboxypeptidase (murein5px4px4p) (periplasm), EC 3.4.16.4
   H2O + Three disacharide linked murein units (pentapeptide crosslinked tetrapeptide (A2pm->D-ala) tetrapeptide corsslinked tetrapeptide (A2pm->D-ala)) (middle of chain) → D-Alanine + Three disacharide linked murein units (tetrapeptide crosslinked tetrapeptide (A2pm->D-ala) & tetrapeptide corsslinked tetrapeptide (A2pm->D-ala)) (middle of chain)  (extracellular space)
   Genes: WP_020373161.1

114. Undecaprenyl-diphosphatase (periplasm)
   H2O + Undecaprenyl diphosphate → H+ + Phosphate + Undecaprenyl phosphate  (extracellular space)
   Genes: WP_081503411.1

115. O-antigen Acetyl-Transferase
   Acetyl-CoA + Undecaprenyl diphosphate galactose-rhamnose-mannose-abequose → CoA + Undecaprenyl diphosphate galactose-rhamnose-mannose-abequose-acetyl  (cytosol)

116. Undecaprenyl-diphosphatase
   H2O + Undecaprenyl diphosphate → H+ + Phosphate + Undecaprenyl phosphate  (cytosol)
   Genes: WP_020373040.1 or WP_081503411.1 or WP_081503456.1

Genes: WP_020373611.1, WP_020374180.1, WP_020376381.1, WP_020376535.1, WP_084661032.1, WP_084661136.1, WP_020374706.1, WP_020374710.1, WP_084661150.1, WP_084660957.1, WP_028962378.1, WP_081503100.1, WP_081503185.1, WP_020374831.1, WP_084660843.1, WP_084661151.1, WP_084661649.1, WP_020374298.1, WP_084661233.1, WP_020373778.1, WP_020374329.1, WP_076006721.1, WP_084662350.1, WP_028962220.1, WP_020374328.1, WP_076006145.1, WP_020374712.1, WP_020373161.1, WP_020374576.1, WP_084661548.1, WP_020373779.1, WP_084661056.1, WP_084661239.1, WP_020373389.1, WP_026040528.1, WP_084661057.1, WP_084661234.1, WP_020373781.1, WP_084660606.1, WP_020373942.1, WP_028962352.1, WP_084660643.1, WP_084661858.1, WP_084661827.1, WP_084661610.1, WP_037912468.1, WP_020373040.1, WP_081503411.1, WP_081503456.1, WP_026040704.1, WP_084661225.1, WP_051351046.1